DTDP-L-rhamnose biosynthesis in Qiania dongpingensis

Class: Carbohydrate biosynthesis. Proteins placed by automatic annotation (unreviewed entries).

Member: dTDP-4-dehydrorhamnose 3,5-epimerase (EC 5.1.3.13). Genes: rfbC (H9Q78_07130, A0A7G9G7U1)
  dTDP-4-dehydro-6-deoxy-alpha-D-glucose = dTDP-4-dehydro-beta-L-rhamnose [RHEA:16969]
Other members. Genes: rfbD (H9Q78_09180, A0A7G9G1F5), rfbD (H9Q78_02060, A0A7G9G592), rfbD (H9Q78_06930, A0A7G9G7Q3)
